L-tryptophan biosynthesis in Bordetella genomosp. 5

Class: Amino-acid biosynthesis. Proteins placed by automatic annotation (unreviewed entries).

Sub-pathway: L-tryptophan from chorismate
Step 1 of 5: anthranilate synthase (EC 4.1.3.27). Genes: trpE (CAL25_02395, A0A261U157)
  chorismate + L-glutamine = anthranilate + pyruvate + L-glutamate + H(+) [RHEA:21732]
Step 2 of 5: anthranilate phosphoribosyltransferase (EC 2.4.2.18). Genes: trpD (CAL25_02405, A0A261U354)
  N-(5-phospho-beta-D-ribosyl)anthranilate + diphosphate = 5-phospho-alpha-D-ribose 1-diphosphate + anthranilate [RHEA:11768]
Step 3 of 5: phosphoribosylanthranilate isomerase (EC 5.3.1.24). Genes: trpF (CAL25_05700, A0A261TW61)
  N-(5-phospho-beta-D-ribosyl)anthranilate = 1-(2-carboxyphenylamino)-1-deoxy-D-ribulose 5-phosphate [RHEA:21540]
Step 4 of 5: indole-3-glycerol-phosphate synthase (EC 4.1.1.48). Genes: trpC (CAL25_02410, A0A261U015)
  1-(2-carboxyphenylamino)-1-deoxy-D-ribulose 5-phosphate + H(+) = (1S,2R)-1-C-(indol-3-yl)glycerol 3-phosphate + CO2 + H2O [RHEA:23476]
Step 5 of 5: tryptophan synthase (EC 4.2.1.20). Genes: trpB (CAL25_04650, A0A261TY32), trpA (CAL25_04655, A0A261TZV6)
  (1S,2R)-1-C-(indol-3-yl)glycerol 3-phosphate + L-serine = D-glyceraldehyde 3-phosphate + L-tryptophan + H2O [RHEA:10532]
